EMBL GEMs Imhoffiella purpurea AK35: PHAs Metabolism
Organism: Imhoffiella purpurea AK35
10 reactions and 1 gene.
The model file names no subsystems; reactions are grouped by the subsystem or pathway that their identifiers have in BiGG, VMH, KEGG or MetaCyc, so a group may be only a fragment of its pathway.

1. 3 Hydroxyacyl ACPCoA Transacylase (3HAACOAT100)
   (R)-3-Hydroxydecanoyl-[acyl-carrier protein] + CoA <-> Acyl carrier protein + (R)-Hydroxydecanoyl-CoA  (cytosol)

2. 3 Hydroxyacyl ACPCoA Transacylase (3HAACOAT120)
   (R)-3-Hydroxydodecanoyl-[acyl-carrier protein] + CoA <-> Acyl carrier protein + (R)-3-Hydroxydodecanoyl-CoA  (cytosol)

3. 3 Hydroxyacyl ACPCoA Transacylase (3HAACOAT140)
   (R)-3-Hydroxytetradecanoyl-[acyl-carrier protein] + CoA <-> Acyl carrier protein + (R)-3-hydroxytetradecanoyl-coa  (cytosol)

4. 3 Hydroxyacyl ACPCoA Transacylase (3HAACOAT60)
   (R)-3-Hydroxyhexanoyl-[acyl-carrier protein] + CoA <-> Acyl carrier protein + (R)-Hydroxyhexanoyl-CoA  (cytosol)

5. 3 Hydroxyacyl ACPCoA Transacylase (3HAACOAT80)
   (R)-3-Hydroxyoctanoyl-[acyl-carrier protein] + CoA <-> Acyl carrier protein + (R)-Hydroxyoctanoyl-CoA  (cytosol)

6. 3R  3 Hydroxyacyl CoANADP oxidoreductase (RHACOAR80), EC 1.1.1.36
   3-Oxooctanoyl-CoA + H+ + NADPH <-> NADP+ + (R)-Hydroxyoctanoyl-CoA  (cytosol)
   Genes: WP_043752988.1

7. 3R  3 Hydroxyacyl CoANADP oxidoreductase (RHACOAR60), EC 1.1.1.36
   3-Oxohexanoyl-CoA + H+ + NADPH <-> NADP+ + (R)-Hydroxyhexanoyl-CoA  (cytosol)
   Genes: WP_043752988.1

8. 3R  3 Hydroxyacyl CoANADP oxidoreductase (RHACOAR140), EC 1.1.1.36
   3-Oxotetradecanoyl-CoA + H+ + NADPH <-> NADP+ + (R)-3-hydroxytetradecanoyl-coa  (cytosol)
   Genes: WP_043752988.1

9. R  Hydroxyacyl CoANADP oxidoreductase (RHACOAR120)
   3-Oxododecanoyl-CoA + H+ + NADPH <-> NADP+ + (R)-3-Hydroxydodecanoyl-CoA  (cytosol)
   Genes: WP_043752988.1

10. 3R  3 Hydroxyacyl CoANADP oxidoreductase (RHACOAR100), EC 1.1.1.36
   3-Oxodecanoyl-CoA + H+ + NADPH <-> NADP+ + (R)-Hydroxydecanoyl-CoA  (cytosol)
   Genes: WP_043752988.1